# glysoja_013463 targets

Organism: Glycine soja
Source: PlantRegMap
Method: promoter motif matches that lie in conserved elements or pass the FunTFBS conservation filter

Targets with a functional binding site (FunTFBS) (23):
glysoja_005990 glysoja_010234 glysoja_031494 glysoja_010585 glysoja_012023 glysoja_003952 glysoja_009661 glysoja_023454 glysoja_042391 glysoja_008553 glysoja_030732 glysoja_043665 glysoja_025544 glysoja_006504 glysoja_027564 glysoja_042395 glysoja_006278 glysoja_031288 glysoja_006014 glysoja_020486 glysoja_000537 glysoja_046300 glysoja_030082

Targets with a motif in a conserved element (72):
glysoja_002455, glysoja_002775, glysoja_003256, glysoja_004173, glysoja_004384, glysoja_004531, glysoja_005759, glysoja_005815, glysoja_006804, glysoja_008416, glysoja_009979, glysoja_010541, glysoja_010672, glysoja_011895, glysoja_012326, glysoja_012596, glysoja_014343, glysoja_015042, glysoja_015788, glysoja_016054, glysoja_017729, glysoja_017930, glysoja_019888, glysoja_020031, glysoja_021825,
glysoja_021833, glysoja_022164, glysoja_022371, glysoja_022542, glysoja_023077, glysoja_024108, glysoja_024203, glysoja_024791, glysoja_025045, glysoja_025219, glysoja_025260, glysoja_025982, glysoja_027824, glysoja_028128, glysoja_028165, glysoja_028909, glysoja_030349, glysoja_030848, glysoja_031349, glysoja_031846, glysoja_032254, glysoja_033630, glysoja_034076, glysoja_035118, glysoja_038204,
glysoja_039307, glysoja_039992, glysoja_040396, glysoja_040964, glysoja_041760, glysoja_041778, glysoja_042114, glysoja_043257, glysoja_043505, glysoja_044410, glysoja_044763, glysoja_044851, glysoja_045496, glysoja_045832, glysoja_046785, glysoja_048086, glysoja_048236, glysoja_048319, glysoja_049369, glysoja_049610, glysoja_049653, glysoja_050183
